Organism: Lactuca sativa
Source: MapMan bin assignment (PLAZA 5.0)

Genes assigned to this bin (1):
- Lsat_1_v5_gn_3_34541

MapMan bin: Cell cycle organisation > DNA replication > elongation > DNA-tracking platform > PCNA sliding clamp loader complex > component RFC5
Identifier: 13.2.3.4.2.5
Parent bin: Cell cycle organisation > DNA replication > elongation > DNA-tracking platform > PCNA sliding clamp loader complex
